A KEGG organism pathway
Organism: Subtercola endophyticus (Prokaryotes > Bacteria > Actinomycetota > Subtercola)
Derived from the reference map by orthology, which does not show that the pathway is active here.

[Reaction sequence 1]
(1) L-Glutamate => 4-Aminobutanoate. L-Glutamate <=> 4-Aminobutanoate + CO2 (R00261, EC 4.1.1.15). Catalysed by glutamate decarboxylase: LQ955_18860.
(2) 4-Aminobutanoate <=> Succinate semialdehyde. 4-Aminobutanoate + 2-Oxoglutarate <=> Succinate semialdehyde + L-Glutamate (R01648, EC 2.6.1.19). Catalysed by 4-aminobutyrate aminotransferase / (S)-3-amino-2-methylpropionate transaminase / 5-aminovalerate transaminase: gabT (LQ955_04655), LQ955_18765.
(3) Succinate semialdehyde => Succinate. Succinate semialdehyde + NAD+ + H2O <=> Succinate + NADH + H+ (R00713, EC 1.2.1.16). Catalysed by succinate-semialdehyde dehydrogenase / glutarate-semialdehyde dehydrogenase: LQ955_14385, LQ955_16720, LQ955_17565, LQ955_17690, LQ955_17890. Alternatively: Succinate semialdehyde + NADP+ + H2O <=> Succinate + NADPH + H+ (R00714, EC 1.2.1.16, 1.2.1.79). Catalysed by succinate-semialdehyde dehydrogenase / glutarate-semialdehyde dehydrogenase: LQ955_14385, LQ955_16720, LQ955_17565, LQ955_17690, LQ955_17890.

[Further reactions]
* Acetyl-CoA <=> Acetoacetyl-CoA. 2 Acetyl-CoA <=> CoA + Acetoacetyl-CoA (R00238, EC 2.3.1.9). Catalysed by acetyl-CoA C-acetyltransferase: LQ955_10670, LQ955_14055, LQ955_14945, LQ955_15065.
* (S)-3-Hydroxy-3-methylglutaryl-CoA => Acetoacetate + Acetyl-CoA. (S)-3-Hydroxy-3-methylglutaryl-CoA <=> Acetyl-CoA + Acetoacetate (R01360, EC 4.1.3.4). Catalysed by hydroxymethylglutaryl-CoA lyase: LQ955_14135.
* Acetoacetate <=> Acetoacetyl-CoA. Succinyl-CoA + Acetoacetate <=> Succinate + Acetoacetyl-CoA (R00410, EC 2.8.3.5). Catalysed by 3-oxoacid CoA-transferase subunit A: LQ955_12455, LQ955_14955; 3-oxoacid CoA-transferase subunit B: LQ955_12450, LQ955_14950.
* Methyl acetate => Methanol. Methyl acetate + H2O <=> Acetate + Methanol (R10705, EC 3.1.1.114). Catalysed by methyl acetate hydrolase: LQ955_08845.
* Succinate <=> Fumarate. Quinone + Succinate <=> Hydroquinone + Fumarate (R02164, EC 1.3.5.1). Catalysed by succinate dehydrogenase flavoprotein subunit: sdhA (LQ955_12120), LQ955_19020; succinate dehydrogenase iron-sulfur subunit: LQ955_12125; succinate dehydrogenase cytochrome b subunit: sdhC (LQ955_12110); succinate dehydrogenase membrane anchor subunit: LQ955_12115.
* Pyruvate => (S)-2-Acetolactate. (S)-2-Acetolactate + CO2 <=> 2 Pyruvate (R00226, EC 2.2.1.6). Catalysed by acetolactate synthase I/II/III large subunit: LQ955_11555; acetolactate synthase I/III small subunit: ilvN (LQ955_11550).
* (R)-Acetoin <=> (R,R)-Butane-2,3-diol. (R,R)-Butane-2,3-diol + NAD+ <=> (R)-Acetoin + NADH + H+ (R02946, EC 1.1.1.4). Catalysed by meso-butanediol dehydrogenase / (S,S)-butanediol dehydrogenase / diacetyl reductase: LQ955_13855.
* Diacetyl => (R)-Acetoin. (R)-Acetoin + NAD+ <=> Diacetyl + NADH + H+ (R02855, EC 1.1.1.303). Catalysed by meso-butanediol dehydrogenase / (S,S)-butanediol dehydrogenase / diacetyl reductase: LQ955_13855.
* Diacetyl => (S)-Acetoin. Diacetyl + NADH + H+ <=> (S)-Acetoin + NAD+ (R09078, EC 1.1.1.304). Catalysed by meso-butanediol dehydrogenase / (S,S)-butanediol dehydrogenase / diacetyl reductase: LQ955_13855; meso-butanediol dehydrogenase / (S,S)-butanediol dehydrogenase / diacetyl reductase: LQ955_19720.
* (S)-Acetoin <=> (S,S)-Butane-2,3-diol. (S,S)-Butane-2,3-diol + NAD+ <=> (S)-Acetoin + NADH + H+ (R03707, EC 1.1.1.76). Catalysed by meso-butanediol dehydrogenase / (S,S)-butanediol dehydrogenase / diacetyl reductase: LQ955_13855; meso-butanediol dehydrogenase / (S,S)-butanediol dehydrogenase / diacetyl reductase: LQ955_19720.
* Crotonoyl-CoA <=> (S)-3-Hydroxybutanoyl-CoA. (S)-3-Hydroxybutanoyl-CoA <=> Crotonoyl-CoA + H2O (R03026, EC 4.2.1.17). Catalysed by enoyl-CoA hydratase: LQ955_14030.
* (S)-3-Hydroxybutanoyl-CoA <=> Acetoacetyl-CoA. (S)-3-Hydroxybutanoyl-CoA + NADP+ <=> Acetoacetyl-CoA + NADPH + H+ (R01976, EC 1.1.1.157). Catalysed by 3-hydroxybutyryl-CoA dehydrogenase: LQ955_19985.
* meso-2,3-Butanediol <=> (R)-Acetoin. meso-2,3-Butanediol + NAD+ <=> (R)-Acetoin + NADH + H+ (R10505, EC 1.1.1.-). Catalysed by meso-butanediol dehydrogenase / (S,S)-butanediol dehydrogenase / diacetyl reductase: LQ955_13855; meso-butanediol dehydrogenase / (S,S)-butanediol dehydrogenase / diacetyl reductase: LQ955_19720.

The pathway described above: Butanoate metabolism - Subtercola endophyticus
KEGG pathway suba00650
Class: Metabolism > Carbohydrate metabolism

[Modules complete in this genome]
* GABA (gamma-Aminobutyrate) shunt (M00027)
